Isopentenyl diphosphate biosynthesis via DXP pathway in Tenuibacillus multivorans

Class: Isoprenoid biosynthesis. Proteins placed by automatic annotation (unreviewed entries).

Sub-pathway: isopentenyl diphosphate from 1-deoxy-D-xylulose 5-phosphate
Step 1 of 6: 1-deoxy-D-xylulose-5-phosphate reductoisomerase (EC 1.1.1.267). Genes: dxr (SAMN05216498_1136, A0A1G9XWD1)
  2-C-methyl-D-erythritol 4-phosphate + NADP(+) = 1-deoxy-D-xylulose 5-phosphate + NADPH + H(+) [RHEA:13717]
Step 3 of 6: 4-(cytidine 5'-diphospho)-2-C-methyl-D-erythritol kinase (EC 2.7.1.148). Genes: ispE (SAMN05216498_0556, A0A1G9VZX0)
  4-CDP-2-C-methyl-D-erythritol + ATP = 4-CDP-2-C-methyl-D-erythritol 2-phosphate + ADP + H(+) [RHEA:18437]
Step 4 of 6: 2-C-methyl-D-erythritol 2,4-cyclodiphosphate synthase (EC 4.6.1.12); 2-C-methyl-D-erythritol 4-phosphate cytidylyltransferase (EC 2.7.7.60). Genes: ispDF (SAMN05216498_0122, A0A1H0F387)
  4-CDP-2-C-methyl-D-erythritol 2-phosphate = 2-C-methyl-D-erythritol 2,4-cyclic diphosphate + CMP [RHEA:23864]
  2-C-methyl-D-erythritol 4-phosphate + CTP + H(+) = 4-CDP-2-C-methyl-D-erythritol + diphosphate [RHEA:13429]
Step 5 of 6: (E)-4-hydroxy-3-methylbut-2-enyl-diphosphate synthase (flavodoxin) (EC 1.17.7.3). Genes: ispG (SAMN05216498_1625, A0A1G9ZB14)
  (2E)-4-hydroxy-3-methylbut-2-enyl diphosphate + oxidized [flavodoxin] + H2O + 2 H(+) = 2-C-methyl-D-erythritol 2,4-cyclic diphosphate + reduced [flavodoxin] [RHEA:43604]
Step 6 of 6: 4-hydroxy-3-methylbut-2-enyl diphosphate reductase (EC 1.17.7.4). Genes: ispH (SAMN05216498_1630, A0A1G9ZBL6)
  isopentenyl diphosphate + 2 oxidized [2Fe-2S]-[ferredoxin] + H2O = (2E)-4-hydroxy-3-methylbut-2-enyl diphosphate + 2 reduced [2Fe-2S]-[ferredoxin] + 2 H(+) [RHEA:24488]
  dimethylallyl diphosphate + 2 oxidized [2Fe-2S]-[ferredoxin] + H2O = (2E)-4-hydroxy-3-methylbut-2-enyl diphosphate + 2 reduced [2Fe-2S]-[ferredoxin] + 2 H(+) [RHEA:24825]
